L-valine biosynthesis in Circinella minor

Class: Amino-acid biosynthesis. Proteins placed by automatic annotation (unreviewed entries).

Sub-pathway: L-valine from pyruvate
Step 1 of 4: acetolactate synthase (EC 2.2.1.6). Genes: INT45_008215 (A0A8H7VIZ9)
  2 pyruvate + H(+) = (2S)-2-acetolactate + CO2 [RHEA:25249]
Step 3 of 4: dihydroxy-acid dehydratase (EC 4.2.1.9). Genes: INT45_005881 (A0A8H7RT61), INT45_005859 (A0A8H7S0U2)
  (2R,3R)-2,3-dihydroxy-3-methylpentanoate = (S)-3-methyl-2-oxopentanoate + H2O [RHEA:27694]
  (2R)-2,3-dihydroxy-3-methylbutanoate = 3-methyl-2-oxobutanoate + H2O [RHEA:24809]

Not placed at a step:
Other members. Genes: INT45_008203 (A0A8H7S123), INT45_000234 (A0A8H7S1Y0), INT45_003449 (A0A8H7S7U2), INT45_009378 (A0A8H7VIA1)
